RALGPS1
Organism: Homo sapiens
Evidence: text mining, prediction, high-throughput screens or automatic expansion of pathway diagrams; not curated as such by hand
Identifier: Q5JS13
Protein name: Ras-specific guanine nucleotide-releasing factor RalGPS1

Text-mined or predicted regulation:
1. RUNX1 (Runt-related transcription factor 1) regulates transcription of RALGPS1 [PAZAR, DoRothEA confidence D; PMID 20019798]
2. Transcription factors without a cited paper, each regulates transcription of RALGPS1: ADNP, BATF, BHLHE40, CBX2, CREB3, CUX1, EBF1, FOSL1, GABPA, GATA6, GRHL2, HIF1A, HINFP, IRF4, JUN, JUNB, JUND, KLF4, MAFB, MAFF, MAFG, MAX, MEIS2, MYC, MYOD1, NFE2L2, NFIC, NFYA, PBX2, PDX1, POU2F2, PPARG, RELA, RUNX2, SMAD1, SP1, TBX21, TCF12, TERF1, TP63, ZNF143, ZNF750 [ReMap, DoRothEA confidence D]; CEBPA, E2F1, E2F4, EGR1, ESR1, ETS1, FOXA1, FOXP1, GATA2, GATA3, MITF, SOX2, SPI1, STAT1 [PAZAR, DoRothEA confidence D]; CTCF, FOS, HNF4A, TFAP2C, ZNF263 [PAZAR, ReMap, DoRothEA confidence B]; PBX3 [ENCODE-proximal]